AGORA2 Fusobacterium nucleatum subsp polymorphum ATCC 10953: Fatty acid synthesis
Organism: Fusobacterium nucleatum subsp polymorphum ATCC 10953
122 reactions and 11 genes.

1. 3-hydroxyacyl-CoA dehydratase (3-hydroxyisobutyryl-CoA), EC 4.2.1.17
   2-Methylprop-2-enoyl-CoA + H2O => (S)-3-Hydroxyisobutyryl-CoA  (cytosol)
   Genes: AT688_RS05875 [WP_005896788.1]

2. 3-hydroxyacyl-CoA ((R)-3-hydroxybutanoyl-CoA), EC 4.2.1.55
   (R)-3-hydroxybutanoyl-CoA(4-) <=> crotonoyl-CoA(4-) + H2O  (cytosol)
   Genes: FNP_RS05930

3. 3-hydroxyacyl-CoA dehydratase (3-hydroxybutanoyl-CoA), EC 4.2.1.17
   (S)-3-hydroxybutanoyl-CoA(4-) <=> crotonoyl-CoA(4-) + H2O  (cytosol)
   Genes: AT688_RS05875 [WP_005896788.1]

4. 2-Methylprop-2-enoyl-CoA (2-Methylbut-2-enoyl-CoA), EC 4.2.1.17
   2-methylcrotonoyl-CoA(4-) + H2O <=> (2S,3S)-3-hydroxy-2-methylbutanoyl-CoA(4-)  (cytosol)
   Genes: AT688_RS05875 [WP_005896788.1]

5. 3-hydroxyacyl-CoA dehydrogenase (2-Methylacetoacetyl-CoA), EC 1.1.1.35
   (2S,3S)-3-hydroxy-2-methylbutanoyl-CoA(4-) + NAD+ <=> 2-methylacetoacetyl-CoA(4-) + H+ + NADH  (cytosol)
   Genes: (FNP_RS05925 and unknown gene) or FNP_RS05925

6. Fatty-Acid- Coenzyme A Ligase (Tetradecanoate), EC 6.2.1.3
   ATP + CoA + tetradecanoate (n-C14:0) => AMP + Diphosphate + Tetradecanoyl-CoA (n-C14:0CoA)  (cytosol)
   Genes: FNP_RS02405 or AT688_RS06720 [WP_005898067.1] or AT688_RS05290 [WP_005896528.1]

7. C160 Fatty Acid Activation, EC 6.2.1.3
   ATP + CoA + Hexadecanoate (n-C16:0) => AMP + Palmitoyl-CoA (n-C16:0CoA) + Diphosphate  (cytosol)
   Genes: AT688_RS05290 [WP_005896528.1] or AT688_RS06720 [WP_005898067.1] or FNP_RS02405

8. Fatty-Acid- Coenzyme A Ligase (Hexadecenoate)
   ATP + CoA + Hexadecenoate (n-C16:1) <=> AMP + Hexadecenoyl-CoA (n-C16:1CoA) + Diphosphate  (cytosol)
   Genes: AT688_RS05290 [WP_005896528.1] or AT688_RS06720 [WP_005898067.1] or FNP_RS02405

9. C180 Fatty Acid Activation, EC 6.2.1.3
   ATP + CoA + octadecanoate (n-C18:0) => AMP + Diphosphate + Stearoyl-CoA (n-C18:0CoA)  (cytosol)
   Genes: AT688_RS05290 [WP_005896528.1] or FNP_RS02405 or AT688_RS06720 [WP_005898067.1]

10. C181 Fatty Acid Activation, EC 6.2.1.3
   ATP + CoA + octadecenoate (n-C18:1) => AMP + Octadecenoyl-CoA (n-C18:1CoA) + Diphosphate  (cytosol)
   Genes: AT688_RS06720 [WP_005898067.1] or FNP_RS02405 or AT688_RS05290 [WP_005896528.1]

11. fatty-acid--CoA ligase (ANTEISO15), EC 6.2.1.3
   ATP + CoA + Fatty acid (Anteiso-C15:0) <=> fa4coa,Anteiso-C15:0 CoA Anteisopentadecanoyl-CoA + AMP + Diphosphate  (cytosol)
   Genes: AT688_RS05290 [WP_005896528.1] or AT688_RS06720 [WP_005898067.1] or FNP_RS02405

12. fatty-acid--CoA ligase (ANTEISO17), EC 6.2.1.3
   ATP + CoA + Fatty acid (Anteiso-C17:0) <=> fa12coa,Anteiso-C17:0 CoA Anteisoheptadecanoyl-CoA + AMP + Diphosphate  (cytosol)
   Genes: AT688_RS05290 [WP_005896528.1] or AT688_RS06720 [WP_005898067.1] or FNP_RS02405

13. fatty-acid--CoA ligase (ISO14), EC 6.2.1.3
   ATP + CoA + Fatty acid (Iso-C14:0) <=> AMP + fa1coa,Iso-C14:0 CoA Isotetradecanoyl-CoA + Diphosphate  (cytosol)
   Genes: AT688_RS05290 [WP_005896528.1] or AT688_RS06720 [WP_005898067.1] or FNP_RS02405

14. fatty-acid--CoA ligase (ISO15), EC 6.2.1.3
   ATP + CoA + Fatty acid (Iso-C15:0) <=> AMP + fa3coa,Iso-C15:0 CoA Isopentadecanoyl-CoA + Diphosphate  (cytosol)
   Genes: AT688_RS05290 [WP_005896528.1] or FNP_RS02405 or AT688_RS06720 [WP_005898067.1]

15. fatty-acid--CoA ligase (ISO16), EC 6.2.1.3
   ATP + CoA + Fatty acid (iso-C16:0) <=> AMP + fa6coa,Iso-C16:0 CoA Isohexadecanoyl-CoA + Diphosphate  (cytosol)
   Genes: AT688_RS05290 [WP_005896528.1] or AT688_RS06720 [WP_005898067.1] or FNP_RS02405

16. fatty-acid--CoA ligase (ISO17), EC 6.2.1.3
   ATP + CoA + Fatty acid (Iso-C17:0) <=> AMP + fa11coa, Iso-C17:0 CoA Isoheptadecanoyl-CoA + Diphosphate  (cytosol)
   Genes: AT688_RS06720 [WP_005898067.1] or FNP_RS02405 or AT688_RS05290 [WP_005896528.1]

17. 3-hydroxyacyl-CoA dehydrogenase (acetoacetyl-CoA), EC 1.1.1.35
   Acetoacetyl-CoA + H+ + NADH <=> (S)-3-hydroxybutanoyl-CoA(4-) + NAD+  (cytosol)
   Genes: (unknown gene and FNP_RS05925) or FNP_RS05925

18. 3-hydroxyacyl-CoA dehydrogenase (3-oxohexanoyl-CoA), EC 1.1.1.35
   3-Oxohexanoyl-CoA + H+ + NADH <=> (S)-3-Hydroxyhexanoyl-CoA + NAD+  (cytosol)
   Genes: (FNP_RS05925 and unknown gene) or FNP_RS05925

19. 3-hydroxyacyl-CoA dehydrogenase (3-oxooctanoyl-CoA), EC 1.1.1.35
   3-Oxooctanoyl-CoA + H+ + NADH <=> (S)-3-Hydroxyoctanoyl-CoA + NAD+  (cytosol)
   Genes: (unknown gene and FNP_RS05925) or FNP_RS05925

20. 3-hydroxyacyl-CoA dehydratase (3-hydroxyoctanoyl-CoA), EC 4.2.1.17
   (S)-3-Hydroxyoctanoyl-CoA <=> H2O + trans-Oct-2-enoyl-CoA  (cytosol)
   Genes: AT688_RS05875 [WP_005896788.1]

21. 3-hydroxyacyl-CoA dehydrogenase (3-oxodecanoyl-CoA), EC 1.1.1.35
   3-Oxodecanoyl-CoA + H+ + NADH <=> (S)-3-Hydroxydecanoyl-CoA + NAD+  (cytosol)
   Genes: (unknown gene and FNP_RS05925) or FNP_RS05925

22. 3-hydroxyacyl-CoA dehydratase (3-hydroxydecanoyl-CoA), EC 4.2.1.17
   (S)-3-Hydroxydecanoyl-CoA <=> trans-Dec-2-enoyl-CoA + H2O  (cytosol)
   Genes: AT688_RS05875 [WP_005896788.1]

23. 3-hydroxyacyl-CoA dehydrogenase (3-oxododecanoyl-CoA), EC 1.1.1.35
   3-Oxododecanoyl-CoA + H+ + NADH <=> (S)-3-Hydroxydodecanoyl-CoA + NAD+  (cytosol)
   Genes: (FNP_RS05925 and unknown gene) or FNP_RS05925

24. 3-hydroxyacyl-CoA dehydratase (3-hydroxydodecanoyl-CoA), EC 4.2.1.17
   (S)-3-Hydroxydodecanoyl-CoA <=> trans-Dodec-2-enoyl-CoA + H2O  (cytosol)
   Genes: AT688_RS05875 [WP_005896788.1]

25. 3-hydroxyacyl-CoA dehydrogenase (3-oxotetradecanoyl-CoA), EC 1.1.1.35
   3-Oxotetradecanoyl-CoA + H+ + NADH <=> (S)-3-Hydroxytetradecanoyl-CoA + NAD+  (cytosol)
   Genes: (unknown gene and FNP_RS05925) or FNP_RS05925

26. 3-hydroxyacyl-CoA dehydratase (3-hydroxytetradecanoyl-CoA), EC 4.2.1.17
   (S)-3-Hydroxytetradecanoyl-CoA <=> H2O + trans-Tetradec-2-enoyl-CoA  (cytosol)
   Genes: AT688_RS05875 [WP_005896788.1]

27. 3-hydroxyacyl-CoA dehydrogenase (3-oxohexadecanoyl-CoA), EC 1.1.1.35
   3-oxopalmitoyl-CoA(4-) + H+ + NADH <=> (S)-3-Hydroxyhexadecanoyl-CoA + NAD+  (cytosol)
   Genes: (unknown gene and FNP_RS05925) or FNP_RS05925

28. 3-hydroxyacyl-CoA dehydratase (3-hydroxyhexadecanoyl-CoA), EC 4.2.1.17
   (S)-3-Hydroxyhexadecanoyl-CoA <=> H2O + trans-Hexadec-2-enoyl-CoA  (cytosol)
   Genes: AT688_RS05875 [WP_005896788.1]

29. 3-hydroxyadipyl-CoA dehydrogenase (NADH), EC 1.1.1.35
   (3S)-3-Hydroxyadipyl-CoA + NAD+ => H+ + NADH + 3-Oxoadipyl-CoA  (cytosol)
   Genes: (FNP_RS05925 and unknown gene) or FNP_RS05925

30. 3-hydroxyacyl-[acyl-carrier-protein] dehydratase (n-C10:0), EC 4.2.1.59
   (R)-3-Hydroxydecanoyl-[acyl-carrier protein] => H2O + trans-Dec-2-enoyl-[acyl-carrier protein]  (cytosol)

31. enoyl-[acyl-carrier-protein] reductase (NADH) (n-C10:0), EC 1.3.1.9
   H+ + NADH + trans-Dec-2-enoyl-[acyl-carrier protein] => Decanoyl-ACP (n-C10:0ACP) + NAD+  (cytosol)

32. 3-oxoacyl-[acyl-carrier-protein] synthase (n-C12:0), EC 2.3.1.41
   Decanoyl-ACP (n-C10:0ACP) + H+ + Malonyl-[acyl-carrier protein] => 3-Oxododecanoyl-[acyl-carrier protein] + acyl carrier protein + CO2  (cytosol)
   Genes: FNP_RS08835 and FNP_RS08850

33. 3-oxoacyl-[acyl-carrier-protein] reductase (n-C12:0), EC 1.1.1.100
   3-Oxododecanoyl-[acyl-carrier protein] + H+ + NADPH <=> (R)-3-Hydroxydodecanoyl-[acyl-carrier protein] + NADP+  (cytosol)
   Genes: FNP_RS08485 or FNP_RS01415 or FNP_RS05270

34. 3-hydroxyacyl-[acyl-carrier-protein] dehydratase (n-C12:0), EC 4.2.1.59
   (R)-3-Hydroxydodecanoyl-[acyl-carrier protein] => H2O + trans-Dodec-2-enoyl-[acyl-carrier protein]  (cytosol)

35. enoyl-[acyl-carrier-protein] reductase (NADH) (n-C12:0), EC 1.3.1.9
   H+ + NADH + trans-Dodec-2-enoyl-[acyl-carrier protein] => Dodecanoyl-ACP (n-C12:0ACP) + NAD+  (cytosol)

36. 3-oxoacyl-[acyl-carrier-protein] synthase (n-C14:0), EC 2.3.1.41
   Dodecanoyl-ACP (n-C12:0ACP) + H+ + Malonyl-[acyl-carrier protein] => 3-Oxotetradecanoyl-[acyl-carrier protein] + acyl carrier protein + CO2  (cytosol)
   Genes: FNP_RS08850 and FNP_RS08835

37. 3-oxoacyl-[acyl-carrier-protein] reductase (n-C14:0), EC 1.1.1.100
   3-Oxotetradecanoyl-[acyl-carrier protein] + H+ + NADPH <=> (R)-3-Hydroxytetradecanoyl-[acyl-carrier protein] + NADP+  (cytosol)
   Genes: FNP_RS01415 or FNP_RS05270 or FNP_RS08485

38. 3-hydroxyacyl-[acyl-carrier-protein] dehydratase (n-C14:0), EC 4.2.1.59
   (R)-3-Hydroxytetradecanoyl-[acyl-carrier protein] => H2O + trans-Tetradec-2-enoyl-[acyl-carrier protein]  (cytosol)

39. enoyl-[acyl-carrier-protein] reductase (NADH) (n-C14:0), EC 1.3.1.9
   H+ + NADH + trans-Tetradec-2-enoyl-[acyl-carrier protein] => Myristoyl-ACP (n-C14:0ACP) + NAD+  (cytosol)

40. 3-oxoacyl-[acyl-carrier-protein] synthase (n-C16:0), EC 2.3.1.41
   H+ + Malonyl-[acyl-carrier protein] + Myristoyl-ACP (n-C14:0ACP) => 3-Oxohexadecanoyl-[acyl-carrier protein] + acyl carrier protein + CO2  (cytosol)
   Genes: FNP_RS08850 and FNP_RS08835

41. 3-oxoacyl-[acyl-carrier-protein] reductase (n-C16:0), EC 1.1.1.100
   3-Oxohexadecanoyl-[acyl-carrier protein] + H+ + NADPH <=> R-3-hydroxypalmitoyl-[acyl-carrier protein] + NADP+  (cytosol)
   Genes: FNP_RS08485 or FNP_RS05270 or FNP_RS01415

42. 3-hydroxyacyl-[acyl-carrier-protein] dehydratase (n-C16:0), EC 4.2.1.59
   R-3-hydroxypalmitoyl-[acyl-carrier protein] => H2O + trans-Hexadec-2-enoyl-[acyl-carrier protein]  (cytosol)

43. enoyl-[acyl-carrier-protein] reductase (NADH) (n-C16:0), EC 1.3.1.9
   H+ + NADH + trans-Hexadec-2-enoyl-[acyl-carrier protein] => NAD+ + Palmitoyl-ACP (n-C16:0ACP)  (cytosol)

44. 3-oxoacyl-[acyl-carrier-protein] synthase (n-C18:0), EC 2.3.1.41
   H+ + Malonyl-[acyl-carrier protein] + Palmitoyl-ACP (n-C16:0ACP) => 3-Oxooctadecanoyl-[acyl-carrier protein] + acyl carrier protein + CO2  (cytosol)
   Genes: FNP_RS08850 and FNP_RS08835

45. 3-oxoacyl-[acyl-carrier-protein] reductase (n-C18:0), EC 1.1.1.100
   3-Oxooctadecanoyl-[acyl-carrier protein] + H+ + NADPH <=> (R)-3-Hydroxyoctadecanoyl-[acyl-carrier protein] + NADP+  (cytosol)
   Genes: FNP_RS01415 or FNP_RS05270 or FNP_RS08485

46. 3-hydroxyacyl-[acyl-carrier-protein] dehydratase (n-C18:0), EC 4.2.1.59
   (R)-3-Hydroxyoctadecanoyl-[acyl-carrier protein] => H2O + trans-octadec-2-enoyl-[acyl-carrier protein]  (cytosol)

47. enoyl-[acyl-carrier-protein] reductase (NADH) (n-C18:0), EC 1.3.1.9
   H+ + NADH + trans-octadec-2-enoyl-[acyl-carrier protein] => NAD+ + Octadecanoyl-ACP (n-C18:0ACP)  (cytosol)

48. Fatty-acyl-ACP synthase (n-C14:0ACP), reversed
   acyl carrier protein + CO2 + H2O + Myristoyl-ACP (n-C14:0ACP) + 2 NADP+ => Dodecanoyl-ACP (n-C12:0ACP) + 3 H+ + Malonyl-[acyl-carrier protein] + 2 NADPH  (cytosol)

49. 3-oxoacyl-[acyl-carrier-protein] synthase (n-C10:0), EC 2.3.1.41
   H+ + Malonyl-[acyl-carrier protein] + Octanoyl-ACP (n-C8:0ACP) => 3-Oxodecanoyl-[acyl-carrier protein] + acyl carrier protein + CO2  (cytosol)
   Genes: FNP_RS08835 and FNP_RS08850

50. 3-oxoacyl-[acyl-carrier-protein] reductase (n-C10:0), EC 1.1.1.100
   3-Oxodecanoyl-[acyl-carrier protein] + H+ + NADPH <=> (R)-3-Hydroxydecanoyl-[acyl-carrier protein] + NADP+  (cytosol)
   Genes: FNP_RS01415 or FNP_RS05270 or FNP_RS08485

51. 10-methyl-undecanoyl-ACPmalonyl-[acyl-carrier-protein] C-acyltransferase (decarboxylating), EC 2.3.1.41
   10-methyl-undecanoyl-ACP + H+ + Malonyl-[acyl-carrier protein] => 12-methyl-3-oxo-tridecanoyl-ACP + acyl carrier protein + CO2  (cytosol)
   Genes: FNP_RS08835 and FNP_RS08850

52. 12-methyl-3-oxo-tridecanoyl-ACPNADP+ oxidoreductase, EC 1.1.1.100
   12-methyl-3-oxo-tridecanoyl-ACP + H+ + NADPH <=> 12-methyl-3-hydroxy-tridecanoyl-ACP + NADP+  (cytosol)
   Genes: FNP_RS05270 or FNP_RS01415 or FNP_RS08485

53. 10-methyl-dodecanoyl-ACPmalonyl-[acyl-carrier-protein] C-acyltransferase (decarboxylating), EC 2.3.1.41
   10-methyl-dodecanoyl-ACP + H+ + Malonyl-[acyl-carrier protein] => 12-methyl-3-oxo-tetra-decanoyl-ACP + acyl carrier protein + CO2  (cytosol)
   Genes: FNP_RS08835 and FNP_RS08850

54. 12-methyl-3-oxo-tetra-decanoyl-ACPNADP+ oxidoreductase, EC 1.1.1.100
   12-methyl-3-oxo-tetra-decanoyl-ACP + H+ + NADPH <=> 12-methyl-3-hydroxy-tetra-decanoyl-ACP + NADP+  (cytosol)
   Genes: FNP_RS08485 or FNP_RS05270 or FNP_RS01415

55. 12-methyl-3-hydroxy-tetra-decanoyl-ACP hydro-lyase, EC 4.2.1.59
   12-methyl-3-hydroxy-tetra-decanoyl-ACP => 12-methyl-trans-tetra-dec-2-enoyl-ACP + H2O  (cytosol)

56. 12-methyl-trans-tetra-dec-2-enoyl-ACPNAD+ oxidoreductase (A-specific), EC 1.3.1.9
   12-methyl-trans-tetra-dec-2-enoyl-ACP + H+ + NADH => 12-methyl-tetra-decanoyl-ACP + NAD+  (cytosol)

57. 12-methyl-tetra-decanoyl-ACPmalonyl-[acyl-carrier-protein] C-acyltransferase (decarboxylating), EC 2.3.1.41
   12-methyl-tetra-decanoyl-ACP + H+ + Malonyl-[acyl-carrier protein] => 14-methyl-3-oxo-hexa-decanoyl-ACP + acyl carrier protein + CO2  (cytosol)
   Genes: FNP_RS08835 and FNP_RS08850

58. 14-methyl-3-oxo-hexa-decanoyl-ACPNADP+ oxidoreductase, EC 1.1.1.100
   14-methyl-3-oxo-hexa-decanoyl-ACP + H+ + NADPH <=> 14-methyl-3-hydroxy-hexa-decanoyl-ACP + NADP+  (cytosol)
   Genes: FNP_RS08485 or FNP_RS05270 or FNP_RS01415

59. 14-methyl-3-hydroxy-hexa-decanoyl-ACP hydro-lyase, EC 4.2.1.59
   14-methyl-3-hydroxy-hexa-decanoyl-ACP => 14-methyl-trans-hexa-dec-2-enoyl-ACP + H2O  (cytosol)

60. 14-methyl-trans-hexa-dec-2-enoyl-ACPNAD+ oxidoreductase (A-specific), EC 1.3.1.9
   14-methyl-trans-hexa-dec-2-enoyl-ACP + H+ + NADH => 14-methyl-hexa-decanoyl-ACP + NAD+  (cytosol)

61. 11-methyl-dodecanoyl-ACPmalonyl-[acyl-carrier-protein] C-acyltransferase (decarboxylating), EC 2.3.1.41
   11-methyl-dodecanoyl-ACP + H+ + Malonyl-[acyl-carrier protein] => 13-methyl-3-oxo-tetra-decanoyl-ACP + acyl carrier protein + CO2  (cytosol)
   Genes: FNP_RS08835 and FNP_RS08850

62. 13-methyl-3-oxo-tetra-decanoyl-ACPNADP+ oxidoreductase, EC 1.1.1.100
   13-methyl-3-oxo-tetra-decanoyl-ACP + H+ + NADPH <=> 13-methyl-3-hydroxy-tetra-decanoyl-ACP + NADP+  (cytosol)
   Genes: FNP_RS05270 or FNP_RS01415 or FNP_RS08485

63. 13-methyl-3-hydroxy-tetra-decanoyl-ACP hydro-lyase, EC 4.2.1.59
   13-methyl-3-hydroxy-tetra-decanoyl-ACP => 13-methyl-trans-tetra-dec-2-enoyl-ACP + H2O  (cytosol)

64. 13-methyl-trans-tetra-dec-2-enoyl-ACPNAD+ oxidoreductase (A-specific), EC 1.3.1.9
   13-methyl-trans-tetra-dec-2-enoyl-ACP + H+ + NADH => 13-methyl-tetra-decanoyl-ACP + NAD+  (cytosol)

65. 13-methyl-tetra-decanoyl-ACPmalonyl-[acyl-carrier-protein] C-acyltransferase (decarboxylating), EC 2.3.1.41
   13-methyl-tetra-decanoyl-ACP + H+ + Malonyl-[acyl-carrier protein] => 15-methyl-3-oxo-hexa-decanoyl-ACP + acyl carrier protein + CO2  (cytosol)
   Genes: FNP_RS08850 and FNP_RS08835

66. 15-methyl-3-oxo-hexa-decanoyl-ACPNADP+ oxidoreductase, EC 1.1.1.100
   15-methyl-3-oxo-hexa-decanoyl-ACP + H+ + NADPH <=> 15-methyl-3-hydroxy-hexa-decanoyl-ACP + NADP+  (cytosol)
   Genes: FNP_RS08485 or FNP_RS05270 or FNP_RS01415

67. 15-methyl-3-hydroxy-hexa-decanoyl-ACP hydro-lyase, EC 4.2.1.59
   15-methyl-3-hydroxy-hexa-decanoyl-ACP => 15-methyl-trans-hexa-dec-2-enoyl-ACP + H2O  (cytosol)

68. 15-methyl-trans-hexa-dec-2-enoyl-ACPNAD+ oxidoreductase (A-specific), EC 1.3.1.9
   15-methyl-trans-hexa-dec-2-enoyl-ACP + H+ + NADH => 15-methyl-hexa-decanoyl-ACP + NAD+  (cytosol)

69. 12-methyl-tridecanoyl-ACPmalonyl-[acyl-carrier-protein] C-acyltransferase (decarboxylating), EC 2.3.1.41
   12-methyl-tridecanoyl-ACP + H+ + Malonyl-[acyl-carrier protein] => 14-methyl-3-oxo-pentadecanoyl-ACP + acyl carrier protein + CO2  (cytosol)
   Genes: FNP_RS08835 and FNP_RS08850

70. 14-methyl-3-oxo-pentadecanoyl-ACPNADP+ oxidoreductase, EC 1.1.1.100
   14-methyl-3-oxo-pentadecanoyl-ACP + H+ + NADPH <=> 14-methyl-3-hydroxy-pentadecanoyl-ACP + NADP+  (cytosol)
   Genes: FNP_RS05270 or FNP_RS01415 or FNP_RS08485

71. 2-methylpropionyl-ACPmalonyl-[acyl-carrier-protein] C-acyltransferase (decarboxylating), EC 2.3.1.41
   2-methylpropionyl-ACP,isobutyryl-ACP + H+ + Malonyl-[acyl-carrier protein] => 4-methyl-3-oxo-pentanoyl-ACP + acyl carrier protein + CO2  (cytosol)
   Genes: FNP_RS08850 and FNP_RS08835

72. 4-methyl-3-oxo-pentanoyl-ACPNADP+ oxidoreductase, EC 1.1.1.100
   4-methyl-3-oxo-pentanoyl-ACP + H+ + NADPH <=> 4-methyl-3-hydroxy-pentanoyl-ACP + NADP+  (cytosol)
   Genes: FNP_RS08485 or FNP_RS01415 or FNP_RS05270

73. 3-methylbutanoyl-ACPmalonyl-[acyl-carrier-protein] C-acyltransferase (decarboxylating), EC 2.3.1.41
   3-methylbutanoyl-ACP,isovaleryl-ACP + H+ + Malonyl-[acyl-carrier protein] => 5-methyl-3-oxo-hexanoyl-ACP + acyl carrier protein + CO2  (cytosol)
   Genes: FNP_RS08835 and FNP_RS08850

74. 5-methyl-3-oxo-hexanoyl-ACPNADP+ oxidoreductase, EC 1.1.1.100
   5-methyl-3-oxo-hexanoyl-ACP + H+ + NADPH <=> 5-methyl-3-hydroxy-hexanoyl-ACP + NADP+  (cytosol)
   Genes: FNP_RS08485 or FNP_RS05270 or FNP_RS01415

75. 5-methyl-3-hydroxy-hexanoyl-ACP hydro-lyase, EC 4.2.1.59
   5-methyl-3-hydroxy-hexanoyl-ACP => 5-methyl-trans-hex-2-enoyl-ACP + H2O  (cytosol)

76. 5-methyl-trans-hex-2-enoyl-ACPNAD+ oxidoreductase (A-specific), EC 1.3.1.9
   5-methyl-trans-hex-2-enoyl-ACP + H+ + NADH => 5-methyl-hexanoyl-ACP + NAD+  (cytosol)

77. 5-methyl-hexanoyl-ACPmalonyl-[acyl-carrier-protein] C-acyltransferase (decarboxylating), EC 2.3.1.41
   5-methyl-hexanoyl-ACP + H+ + Malonyl-[acyl-carrier protein] => 7-methyl-3-oxo-octanoyl-ACP + acyl carrier protein + CO2  (cytosol)
   Genes: FNP_RS08850 and FNP_RS08835

78. 7-methyl-3-oxo-octanoyl-ACPNADP+ oxidoreductase, EC 1.1.1.100
   7-methyl-3-oxo-octanoyl-ACP + H+ + NADPH <=> 7-methyl-3-hydroxy-octanoyl-ACP + NADP+  (cytosol)
   Genes: FNP_RS05270 or FNP_RS01415 or FNP_RS08485

79. 7-methyl-3-hydroxy-octanoyl-ACP hydro-lyase, EC 4.2.1.59
   7-methyl-3-hydroxy-octanoyl-ACP => 7-methyl-trans-oct-2-enoyl-ACP + H2O  (cytosol)

80. 7-methyl-trans-oct-2-enoyl-ACPNAD+ oxidoreductase (A-specific), EC 1.3.1.9
   7-methyl-trans-oct-2-enoyl-ACP + H+ + NADH => 7-methyl-octanoyl-ACP + NAD+  (cytosol)

81. 7-methyl-octanoyl-ACPmalonyl-[acyl-carrier-protein] C-acyltransferase (decarboxylating), EC 2.3.1.41
   7-methyl-octanoyl-ACP + H+ + Malonyl-[acyl-carrier protein] => 9-methyl-3-oxo-decanoyl-ACP + acyl carrier protein + CO2  (cytosol)
   Genes: FNP_RS08835 and FNP_RS08850

82. 9-methyl-3-oxo-decanoyl-ACPNADP+ oxidoreductase, EC 1.1.1.100
   9-methyl-3-oxo-decanoyl-ACP + H+ + NADPH <=> 9-methyl-3-hydroxy-decanoyl-ACP + NADP+  (cytosol)
   Genes: FNP_RS05270 or FNP_RS01415 or FNP_RS08485

83. 9-methyl-3-hydroxy-decanoyl-ACP hydro-lyase, EC 4.2.1.59
   9-methyl-3-hydroxy-decanoyl-ACP => 9-methyl-trans-dec-2-enoyl-ACP + H2O  (cytosol)

84. 9-methyl-trans-dec-2-enoyl-ACPNAD+ oxidoreductase (A-specific), EC 1.3.1.9
   9-methyl-trans-dec-2-enoyl-ACP + H+ + NADH => 9-methyl-decanoyl-ACP + NAD+  (cytosol)

85. 9-methyl-decanoyl-ACPmalonyl-[acyl-carrier-protein] C-acyltransferase (decarboxylating), EC 2.3.1.41
   9-methyl-decanoyl-ACP + H+ + Malonyl-[acyl-carrier protein] => 11-methyl-3-oxo-dodecanoyl-ACP + acyl carrier protein + CO2  (cytosol)
   Genes: FNP_RS08835 and FNP_RS08850

86. 11-methyl-3-oxo-dodecanoyl-ACPNADP+ oxidoreductase, EC 1.1.1.100
   11-methyl-3-oxo-dodecanoyl-ACP + H+ + NADPH <=> 11-methyl-3-hydroxy-dodecanoyl-ACP + NADP+  (cytosol)
   Genes: FNP_RS01415 or FNP_RS05270 or FNP_RS08485

87. 11-methyl-3-hydroxy-dodecanoyl-ACP hydro-lyase, EC 4.2.1.59
   11-methyl-3-hydroxy-dodecanoyl-ACP => 11-methyl-trans-dodec-2-enoyl-ACP + H2O  (cytosol)

88. 11-methyl-trans-dodec-2-enoyl-ACPNAD+ oxidoreductase (A-specific), EC 1.3.1.9
   11-methyl-trans-dodec-2-enoyl-ACP + H+ + NADH => 11-methyl-dodecanoyl-ACP + NAD+  (cytosol)

89. 4-methyl-3-oxo-hexanoyl-ACPmalonyl-[acyl-carrier-protein] C-acyltransferase (decarboxylating), EC 2.3.1.41
   2-methylbutanoyl-ACP,2-methylbutyryl-ACP + H+ + Malonyl-[acyl-carrier protein] => 4-methyl-3-oxo-hexanoyl-ACP + acyl carrier protein + CO2  (cytosol)
   Genes: FNP_RS08835 and FNP_RS08850

90. 4-methyl-3-oxo-hexanoyl-ACPNADP+ oxidoreductase, EC 1.1.1.100
   4-methyl-3-oxo-hexanoyl-ACP + H+ + NADPH <=> 4-methyl-3-hydroxy-hexanoyl-ACP + NADP+  (cytosol)
   Genes: FNP_RS05270 or FNP_RS01415 or FNP_RS08485

91. 4-methyl-3-hydroxy-hexanoyl-ACP hydro-lyase, EC 4.2.1.59
   4-methyl-3-hydroxy-hexanoyl-ACP => 4-methyl-trans-hex-2-enoyl-ACP + H2O  (cytosol)

92. 4-methyl-trans-hex-2-enoyl-ACPNAD+ oxidoreductase (A-specific), EC 1.3.1.9
   4-methyl-trans-hex-2-enoyl-ACP + H+ + NADH => 4-methyl-hexanoyl-ACP + NAD+  (cytosol)

93. 4-methyl-hexanoyl-ACPmalonyl-[acyl-carrier-protein] C-acyltransferase (decarboxylating), EC 2.3.1.41
   4-methyl-hexanoyl-ACP + H+ + Malonyl-[acyl-carrier protein] => 6-methyl-3-oxo-octanoyl-ACP + acyl carrier protein + CO2  (cytosol)
   Genes: FNP_RS08850 and FNP_RS08835

94. 6-methyl-3-oxo-octanoyl-ACPNADP+ oxidoreductase, EC 1.1.1.100
   6-methyl-3-oxo-octanoyl-ACP + H+ + NADPH <=> 6-methyl-3-hydroxy-octanoyl-ACP + NADP+  (cytosol)
   Genes: FNP_RS05270 or FNP_RS01415 or FNP_RS08485

95. 6-methyl-3-hydroxy-octanoyl-ACP hydro-lyase, EC 4.2.1.59
   6-methyl-3-hydroxy-octanoyl-ACP => 6-methyl-trans-oct-2-enoyl-ACP + H2O  (cytosol)

96. 6-methyl-trans-oct-2-enoyl-ACPNAD+ oxidoreductase (A-specific), EC 1.3.1.9
   6-methyl-trans-oct-2-enoyl-ACP + H+ + NADH => 6-methyl-octanoyl-ACP + NAD+  (cytosol)

97. 6-methyl-octanoyl-ACPmalonyl-[acyl-carrier-protein] C-acyltransferase (decarboxylating), EC 2.3.1.41
   6-methyl-octanoyl-ACP + H+ + Malonyl-[acyl-carrier protein] => 8-methyl-3-oxo-decanoyl-ACP + acyl carrier protein + CO2  (cytosol)
   Genes: FNP_RS08835 and FNP_RS08850

98. 8-methyl-3-oxo-decanoyl-ACPNADP+ oxidoreductase, EC 1.1.1.100
   8-methyl-3-oxo-decanoyl-ACP + H+ + NADPH <=> 8-methyl-3-hydroxy-decanoyl-ACP + NADP+  (cytosol)
   Genes: FNP_RS08485 or FNP_RS05270 or FNP_RS01415

99. 8-methyl-3-hydroxy-decanoyl-ACP hydro-lyase, EC 4.2.1.59
   8-methyl-3-hydroxy-decanoyl-ACP => 8-methyl-trans-dec-2-enoyl-ACP + H2O  (cytosol)

100. 8-methyl-trans-dec-2-enoyl-ACPNAD+ oxidoreductase (A-specific), EC 1.3.1.9
   8-methyl-trans-dec-2-enoyl-ACP + H+ + NADH => 8-methyl-decanoyl-ACP + NAD+  (cytosol)

101. 8-methyl-decanoyl-ACPmalonyl-[acyl-carrier-protein] C-acyltransferase (decarboxylating), EC 2.3.1.41
   8-methyl-decanoyl-ACP + H+ + Malonyl-[acyl-carrier protein] => 10-methyl-3-oxo-dodecanoyl-ACP + acyl carrier protein + CO2  (cytosol)
   Genes: FNP_RS08835 and FNP_RS08850

102. 10-methyl-3-oxo-dodecanoyl-ACPNADP+ oxidoreductase, EC 1.1.1.100
   10-methyl-3-oxo-dodecanoyl-ACP + H+ + NADPH <=> 10-methyl-3-hydroxy-dodecanoyl-ACP + NADP+  (cytosol)
   Genes: FNP_RS08485 or FNP_RS01415 or FNP_RS05270

103. 10-methyl-3-hydroxy-dodecanoyl-ACP hydro-lyase, EC 4.2.1.59
   10-methyl-3-hydroxy-dodecanoyl-ACP => 10-methyl-trans-dodec-2-enoyl-ACP + H2O  (cytosol)

104. 10-methyl-trans-dodec-2-enoyl-ACPNAD+ oxidoreductase (A-specific), EC 1.3.1.9
   10-methyl-trans-dodec-2-enoyl-ACP + H+ + NADH => 10-methyl-dodecanoyl-ACP + NAD+  (cytosol)

105. 4-methyl-pentanoyl-ACPmalonyl-[acyl-carrier-protein] C-acyltransferase (decarboxylating), EC 2.3.1.41
   4-methyl-pentanoyl-ACP + H+ + Malonyl-[acyl-carrier protein] => 6-methyl-3-oxo-heptanoyl-ACP + acyl carrier protein + CO2  (cytosol)
   Genes: FNP_RS08835 and FNP_RS08850

106. 6-methyl-3-oxo-heptanoyl-ACPNADP+ oxidoreductase, EC 1.1.1.100
   6-methyl-3-oxo-heptanoyl-ACP + H+ + NADPH <=> 6-methyl-3-hydroxy-heptanoyl-ACP + NADP+  (cytosol)
   Genes: FNP_RS08485 or FNP_RS01415 or FNP_RS05270

107. 3-oxoacyl-[acyl-carrier-protein] synthase (n-C6:0), EC 2.3.1.41
   Butyryl-ACP (n-C4:0ACP) + H+ + Malonyl-[acyl-carrier protein] => 3-Oxohexanoyl-[acyl-carrier protein] + acyl carrier protein + CO2  (cytosol)
   Genes: FNP_RS08835 and FNP_RS08850

108. 3-oxoacyl-[acyl-carrier-protein] reductase (n-C6:0), EC 1.1.1.100
   3-Oxohexanoyl-[acyl-carrier protein] + H+ + NADPH <=> (R)-3-Hydroxyhexanoyl-[acyl-carrier protein] + NADP+  (cytosol)
   Genes: FNP_RS05270 or FNP_RS01415 or FNP_RS08485

109. 3-hydroxyacyl-[acyl-carrier-protein] dehydratase (n-C6:0), EC 4.2.1.59
   (R)-3-Hydroxyhexanoyl-[acyl-carrier protein] => H2O + trans-Hex-2-enoyl-[acyl-carrier protein]  (cytosol)

110. enoyl-[acyl-carrier-protein] reductase (NADH) (n-C6:0), EC 1.3.1.9
   H+ + NADH + trans-Hex-2-enoyl-[acyl-carrier protein] => Hexanoyl-ACP (n-C6:0ACP) + NAD+  (cytosol)

111. 3-oxoacyl-[acyl-carrier-protein] synthase (n-C8:0), EC 2.3.1.41
   H+ + Hexanoyl-ACP (n-C6:0ACP) + Malonyl-[acyl-carrier protein] => 3-Oxooctanoyl-[acyl-carrier protein] + acyl carrier protein + CO2  (cytosol)
   Genes: FNP_RS08850 and FNP_RS08835

112. 3-oxoacyl-[acyl-carrier-protein] reductase (n-C8:0), EC 1.1.1.100
   3-Oxooctanoyl-[acyl-carrier protein] + H+ + NADPH <=> (R)-3-Hydroxyoctanoyl-[acyl-carrier protein] + NADP+  (cytosol)
   Genes: FNP_RS05270 or FNP_RS01415 or FNP_RS08485

113. 3-hydroxyacyl-[acyl-carrier-protein] dehydratase (n-C8:0), EC 4.2.1.59
   (R)-3-Hydroxyoctanoyl-[acyl-carrier protein] => H2O + trans-Oct-2-enoyl-[acyl-carrier protein]  (cytosol)

114. enoyl-[acyl-carrier-protein] reductase (NADH) (n-C8:0), EC 1.3.1.9
   H+ + NADH + trans-Oct-2-enoyl-[acyl-carrier protein] => NAD+ + Octanoyl-ACP (n-C8:0ACP)  (cytosol)

115. 6-methyl-heptanoyl-ACPmalonyl-[acyl-carrier-protein] C-acyltransferase (decarboxylating), EC 2.3.1.41
   6-methyl-heptanoyl-ACP + H+ + Malonyl-[acyl-carrier protein] => 8-methyl-3-oxo-nonanoyl-ACP + acyl carrier protein + CO2  (cytosol)
   Genes: FNP_RS08850 and FNP_RS08835

116. 8-methyl-3-oxo-nonanoyl-ACPNADP+ oxidoreductase, EC 1.1.1.100
   8-methyl-3-oxo-nonanoyl-ACP + H+ + NADPH <=> 8-methyl-3-hydroxy-nonanoyl-ACP + NADP+  (cytosol)
   Genes: FNP_RS08485 or FNP_RS01415 or FNP_RS05270

117. 8-methyl-nonanoyl-ACPmalonyl-[acyl-carrier-protein] C-acyltransferase (decarboxylating), EC 2.3.1.41
   8-methyl-nonanoyl-ACP + H+ + Malonyl-[acyl-carrier protein] => 10-methyl-3-oxo-undecanoyl-ACP + acyl carrier protein + CO2  (cytosol)
   Genes: FNP_RS08835 and FNP_RS08850

118. 10-methyl-3-oxo-undecanoyl-ACPNADP+ oxidoreductase, EC 1.1.1.100
   10-methyl-3-oxo-undecanoyl-ACP + H+ + NADPH <=> 10-methyl-3-hydroxy-undecanoyl-ACP + NADP+  (cytosol)
   Genes: FNP_RS08485 or FNP_RS05270 or FNP_RS01415

119. beta-ketoacyl-ACP synthase, EC 2.3.1.41
   Acetyl-ACP + H+ + Malonyl-[acyl-carrier protein] => acyl carrier protein + Acetoacetyl-ACP + CO2  (cytosol)
   Genes: FNP_RS08850 and FNP_RS08835

120. 3-oxoacyl-[acyl-carrier-protein] reductase (n-C4:0), EC 1.1.1.100
   Acetoacetyl-ACP + H+ + NADPH <=> (3R)-3-Hydroxyacyl-[acyl-carrier protein] + NADP+  (cytosol)
   Genes: FNP_RS08485 or FNP_RS05270 or FNP_RS01415

121. 3-hydroxyacyl-[acyl-carrier-protein] dehydratase (n-C4:0), EC 4.2.1.59
   (3R)-3-Hydroxyacyl-[acyl-carrier protein] => But-2-enoyl-[acyl-carrier protein] + H2O  (cytosol)

122. enoyl-[acyl-carrier-protein] reductase (NADH) (n-C4:0), EC 1.3.1.9
   But-2-enoyl-[acyl-carrier protein] + H+ + NADH => Butyryl-ACP (n-C4:0ACP) + NAD+  (cytosol)

Genes: FNP_RS01415, FNP_RS05270, FNP_RS08485, FNP_RS08835, FNP_RS08850, AT688_RS05875, FNP_RS05930, FNP_RS02405, AT688_RS06720, AT688_RS05290, FNP_RS05925